Organism: Actinobacillus indolicus. Proteins placed by automatic annotation (unreviewed entries).

Other members. Genes: purR (EXH44_10595, A0A4P7CKX6)

Pathway: purine nucleotide biosynthesis (purine metabolism) in Actinobacillus indolicus.
